TNFSF14
Organism: Bos taurus

Receptors in cell-cell communication lists:
- LTBR: listed by ConnectomeDB2025; inferred from the human pair; PMID 10799510